Biotin metabolism in Corynebacterium mucifaciens
Subsystem of 57171.3 (emmamglass/ProbioticsAndWomensHealth), a genome-scale metabolic model of Corynebacterium mucifaciens. It holds 7 reactions and 7 genes.
The model file names no subsystems; reactions are grouped by the subsystem or pathway that their identifiers have in BiGG, VMH, KEGG or MetaCyc, so a group may be only a fragment of its pathway.
The model names genes by KEGG entries, such as aym:YM304_13540. These are probably homologs, not this organism's own genes.

1. S-Adenosyl-L-Methionine:Malonyl-Coa O-Methyltransferase (rxn16385_c), EC 2.1.1.197
   Malonyl-CoA + S-Adenosyl-L-methionine ⇌ Malonyl-CoA methyl ester + S-Adenosyl-homocysteine  (cytosol)
   Genes: aym:YM304_13540

2. Biotin:CoA ligase (AMP-forming) (rxn00792_c), EC 6.2.1.11, 6.3.4.10, 6.3.4.11
   BIOT + ATP → Biotinyl-5-AMP + PPi  (cytosol)
   Genes: cuv:CUREI_02325

3. Biotinyl-5'-AMP:apo-[carboxylase] ligase (AMP-forming) (rxn06864_c), EC 6.3.4.10, 6.3.4.11, 6.3.4.15
   Apo-[carboxylase] + Biotinyl-5-AMP ⇌ Holo-[carboxylase] + AMP + 2 H+  (cytosol)
   Genes: cuv:CUREI_02325

4. 6-Carboxyhyxanoate:CoA ligase (AMP-forming) (rxn02296_c), EC 6.2.1.14
   Pimelate + ATP + CoA → Pimeloyl-CoA + PPi + AMP + H+  (cytosol)
   Genes: cuv:CUREI_07155

5. 6-Carboxyhexanoyl-Coa:L-Alanine C-Carboxyhexanoyltransferase (Decarboxylating) (rxn02297_c), EC 2.3.1.47
   Pimeloyl-CoA + L-Alanine + H+ ⇌ 8-Amino-7-oxononanoate + CoA + CO2  (cytosol)
   Genes: cuv:CUREI_07150

6. 7,8-diaminonanoate transaminase (rxn27779_c), EC 2.6.1.62
   S-Adenosyl-L-methionine + 8-Amino-7-oxononanoate ⇌ S-Adenosyl-4-methylthio-2-oxobutanoate + 7-8-Diaminononanoate  (cytosol)
   Genes: cuv:CUREI_04000

7. 7,8-Diaminononanoate:carbon-dioxide cyclo-ligase (rxn27785_c), EC 6.3.3.3
   7-8-Diaminononanoate + ATP + CO2 → Dethiobiotin + ADP + Phosphate + 3 H+  (cytosol)
   Genes: sgl:SG1466 or cuv:CUREI_04005